Organism: Chroococcidiopsis thermalis PCC 7203. Proteins placed by automatic annotation (unreviewed entries).

Sub-pathway: (S)-malate from fumarate
Step 1 of 1: fumarate hydratase (EC 4.2.1.2). Genes: fumC (Chro_1612, K9TYP6)
  (S)-malate = fumarate + H2O [RHEA:12460]

Sub-pathway: oxaloacetate from (S)-malate (quinone route)
Step 1 of 1: malate dehydrogenase (quinone) (EC 1.1.5.4). Genes: Chro_0118 (K9TUJ6)
  (S)-malate + a quinone = a quinol + oxaloacetate [RHEA:46012]

Sub-pathway: isocitrate from oxaloacetate
Step 1 of 2: citrate synthase (unknown stereospecificity) (EC 2.3.3.16); citrate (Si)-synthase (EC 2.3.3.1). Genes: Chro_2254 (K9TY36)
  oxaloacetate + acetyl-CoA + H2O = citrate + CoA + H(+) [RHEA:16845]
Step 2 of 2: aconitate hydratase (EC 4.2.1.3); 2-methylisocitrate dehydratase (EC 4.2.1.99). Genes: Chro_2341 (K9TYE2)
  citrate = D-threo-isocitrate [RHEA:10336]
  (2S,3R)-3-hydroxybutane-1,2,3-tricarboxylate = 2-methyl-cis-aconitate + H2O [RHEA:17941]

Pathway: tricarboxylic acid cycle (carbohydrate metabolism) in Chroococcidiopsis thermalis PCC 7203.
